# Redox homeostasis > thiol-based redox regulation > thioredoxin activities > Y-type thioredoxin

Organism: Selaginella moellendorffii
Source: MapMan bin assignment (PLAZA 5.0)

Genes assigned to this bin (1):
- SMO367G1051

Identifier: 10.4.3.6
Parent bin: Redox homeostasis > thiol-based redox regulation > thioredoxin activities
